Valine, leucine and isoleucine biosynthesis in Methanohalobium evestigatum Z-7303
Subsystem of KBase model GCF_000196655.1, a genome-scale metabolic model of Methanohalobium evestigatum Z-7303. It holds 9 reactions and 10 genes.
The model file names no subsystems; reactions are grouped by the subsystem or pathway that their identifiers have in BiGG, VMH, KEGG or MetaCyc, so a group may be only a fragment of its pathway.

- 2-Aceto-2-hydroxybutanoate <=> (R)-3-Hydroxy-3-methyl-2-oxopentanoate in the cytosol. (S)-2-Aceto-2-hydroxybutanoate:NADP+ oxidoreductase (isomerizing) (EC 1.1.1.86, 5.4.99.3), encoded by ilvC [METEV_RS03675]. KEGG R05069.
- NADP + 2,3-Dihydroxy-3-methylvalerate <=> NADPH + H+ + (R)-3-Hydroxy-3-methyl-2-oxopentanoate in the cytosol. (R)-2,3-Dihydroxy-3-methylpentanoate:NADP+ oxidoreductase (isomerizing) (EC 1.1.1.86), encoded by ilvC [METEV_RS03675]. KEGG R05068.
- 3-Isopropylmalate <=> H2O + 2-Isopropylmaleate in the cytosol. 3-Isopropylmalate hydro-lyase (EC 4.2.1.33), encoded by (METEV_RS00440 and hacB [METEV_RS06520]) or (METEV_RS06825 and METEV_RS08910) or (METEV_RS00440 and METEV_RS06825 and METEV_RS08910 and hacB [METEV_RS06520]). KEGG R04001.
- 2-Isopropylmalate <=> H2O + 2-Isopropylmaleate in the cytosol. 2-Isopropylmalate hydro-lyase (EC 4.2.1.33), encoded by (METEV_RS00440 and hacB [METEV_RS06520]) or (METEV_RS06825 and METEV_RS08910) or (METEV_RS00440 and METEV_RS06825 and METEV_RS08910 and hacB [METEV_RS06520]). KEGG R03968.
- NAD + 3-Isopropylmalate <=> NADH + H+ + 2-isopropyl-3-oxosuccinate in the cytosol. 3-Isopropylmalate:NAD+ oxidoreductase (EC 1.1.1.85), encoded by METEV_RS00435 and METEV_RS03945. KEGG R04426.
- 2,3-Dihydroxy-3-methylvalerate => H2O + 3MOP in the cytosol. (R)-2,3-Dihydroxy-3-methylpentanoate hydro-lyase (EC 4.2.1.9), encoded by ilvD [METEV_RS06885]. KEGG R05070.
- NADP + 2,3-Dihydroxy-isovalerate <=> NADPH + H+ + 2-Oxo-3-hydroxyisovalerate in the cytosol. (R)-2,3-Dihydroxy-3-methylbutanoate:NADP+ oxidoreductase (isomerizing) (EC 1.1.1.86), encoded by ilvC [METEV_RS03675]. KEGG R04440.
- Pyruvate + L-Valine => L-Alanine + 3-Methyl-2-oxobutanoate in the cytosol. L-Valine:pyruvate aminotransferase (EC 2.6.1.66), no gene assigned. KEGG R01215.
- H2O + Acetyl-CoA + 3-Methyl-2-oxobutanoate => CoA + H+ + 2-Isopropylmalate in the cytosol. acetyl-CoA:3-methyl-2-oxobutanoate C-acetyltransferase (thioester-hydrolysing, carboxymethyl-forming) (EC 2.3.3.13, 4.1.3.12), encoded by METEV_RS00205 and METEV_RS03950. KEGG R01213.